A KEGG organism pathway
Organism: Weissella ceti WS74 (Prokaryotes > Bacteria > Bacilli > Weissella)
Projected from a reference pathway through KEGG orthologs, so not all of it need apply to this organism.

## Reaction sequence 1 (genes listed for only part of it)
Step 1: Chorismate <=> Isochorismate (R01717, EC 5.4.4.2). Catalysed by menaquinone-specific isochorismate synthase: WS74_1027.
Step 2: Isochorismate => 2-Succinyl-5-enolpyruvyl-6-hydroxy-3-cyclohexene-1-carboxylate. Isochorismate + 2-Oxoglutarate <=> 2-Succinyl-5-enolpyruvyl-6-hydroxy-3-cyclohexene-1-carboxylate + CO2 (R08165, EC 2.2.1.9). Catalysed by 2-succinyl-5-enolpyruvyl-6-hydroxy-3-cyclohexene-1-carboxylate synthase: WS74_1026.
Step 3: 2-Succinyl-5-enolpyruvyl-6-hydroxy-3-cyclohexene-1-carboxylate => (1R,6R)-6-Hydroxy-2-succinylcyclohexa-2,4-diene-1-carboxylate. 2-Succinyl-5-enolpyruvyl-6-hydroxy-3-cyclohexene-1-carboxylate <=> (1R,6R)-6-Hydroxy-2-succinylcyclohexa-2,4-diene-1-carboxylate + Pyruvate (R08166, EC 4.2.99.20). Catalysed by 2-succinyl-6-hydroxy-2,4-cyclohexadiene-1-carboxylate synthase: WS74_1025.
Step 4: (1R,6R)-6-Hydroxy-2-succinylcyclohexa-2,4-diene-1-carboxylate => 2-Succinylbenzoate. 2-Succinylbenzoate + H2O <=> (1R,6R)-6-Hydroxy-2-succinylcyclohexa-2,4-diene-1-carboxylate (R04031, EC 4.2.1.113). Catalysed by o-succinylbenzoate synthase: WS74_1024.
Step 5: 2-Succinylbenzoate => 2-Succinylbenzoyl-CoA. ATP + 2-Succinylbenzoate + CoA <=> AMP + Diphosphate + 2-Succinylbenzoyl-CoA (R04030, EC 6.2.1.26). Catalysed by o-succinylbenzoate---CoA ligase: WS74_1272.
Step 6: 2-Succinylbenzoyl-CoA <=> 1,4-Dihydroxy-2-naphthoyl-CoA. 2-Succinylbenzoyl-CoA <=> 1,4-Dihydroxy-2-naphthoyl-CoA + H2O (R07263, EC 4.1.3.36). Catalysed by naphthoate synthase: WS74_1273.
Step 7: 1,4-Dihydroxy-2-naphthoyl-CoA => 1,4-Dihydroxy-2-naphthoate. 1,4-Dihydroxy-2-naphthoyl-CoA + H2O <=> 1,4-Dihydroxy-2-naphthoate + CoA (R07262, EC 3.1.2.28). Catalysed by 1,4-dihydroxy-2-naphthoyl-CoA hydrolase: WS74_1274.
Step 8: 1,4-Dihydroxy-2-naphthoate + all-trans-Polyprenyl diphosphate => Demethylmenaquinol. all-trans-Polyprenyl diphosphate + 1,4-Dihydroxy-2-naphthoate <=> Demethylmenaquinol + Diphosphate + CO2 (R10757, EC 2.5.1.74). Catalysed by 1,4-dihydroxy-2-naphthoate polyprenyltransferase: WS74_1311.
Step 9: Demethylmenaquinol => Menaquinol. Reaction R09736. No gene is listed for this step.

The pathway described above: Ubiquinone and other terpenoid-quinone biosynthesis - Weissella ceti WS74
KEGG pathway wct00130
Class: Metabolism > Metabolism of cofactors and vitamins

Ubiquinone (UQ), also called coenzyme Q, and plastoquinone (PQ) are electron carriers in oxidative phosphorylation and photosynthesis, respectively. The quinoid nucleus of ubiquinone is derived from the shikimate pathway; 4-hydroxybenzoate is directly formed from chorismate in bacteria, while it can be formed from either chorismate or tyrosine in yeast. The following biosynthesis of terpenoid moiety involves reactions of prenylation, decarboxylation, and three hydroxylations alternating with three methylations. The order of these reactions are somewhat different between bacteria and yeast. Phylloquinone (vitamin K1), menaquinone (vitamin K2), and tocopherol (vitamin E) are fat-soluble vitamins. Phylloquinone is a compound present in all photosynthetic plants serving as a cofactor for photosystem I-mediated electron transport. Menaquinone is an obligatory component of the electron-transfer pathway in bacteria.
